Hexose metabolism in Oesophagostomum dentatum

Class: Carbohydrate metabolism. Proteins placed by automatic annotation (unreviewed entries).

Member: hexokinase (EC 2.7.1.1); glucokinase (EC 2.7.1.2). Genes: OESDEN_15485 (A0A0B1SLN1)
  D-glucose + ATP = D-glucose 6-phosphate + ADP + H(+) [RHEA:17825]
  a D-hexose + ATP = a D-hexose 6-phosphate + ADP + H(+) [RHEA:22740]
Member: hexokinase (EC 2.7.1.1); glucokinase (EC 2.7.1.2). Genes: OESDEN_21161 (A0A0B1S2P4), OESDEN_20455 (A0A0B1S4L5), OESDEN_13635 (A0A0B1SRU5), OESDEN_03445 (A0A0B1TGC7), OESDEN_03446 (A0A0B1TH67), OESDEN_01604 (A0A0B1TMA9), OESDEN_02252 (A0A0B1TPL4), OESDEN_02250 (A0A0B1TQU2)
  D-glucose + ATP = D-glucose 6-phosphate + ADP + H(+) [RHEA:17825]
  a D-hexose + ATP = a D-hexose 6-phosphate + ADP + H(+) [RHEA:22740]
  D-fructose + ATP = D-fructose 6-phosphate + ADP + H(+) [RHEA:16125]
